S-adenosylmethioninamine biosynthesis in Lyngbya aestuarii BL J

Class: Amine and polyamine biosynthesis. Proteins placed by automatic annotation (unreviewed entries).

Sub-pathway: S-adenosylmethioninamine from S-adenosyl-L-methionine
Step 1 of 1: adenosylmethionine decarboxylase (EC 4.1.1.50). Genes: speH (M595_0464, U7QQ82), speH (M595_0006, U7QTN9)
  S-adenosyl-L-methionine + H(+) = S-adenosyl 3-(methylsulfanyl)propylamine + CO2 [RHEA:15981]
